One subsystem of Gut microbiome atlas model msp_1219, a genome-scale metabolic model of Veillonella rogosae (metagenomic species pangenome msp_1219): 33 reactions.
The model file names no subsystems; reactions are grouped by the subsystem or pathway that their identifiers have in BiGG, VMH, KEGG or MetaCyc, so a group may be only a fragment of its pathway.

1. Acetyl-CoA:carbon-dioxide ligase (ADP-forming), EC 6.4.1.2
   ATP + Acetyl-CoA + H2CO3 <=> ADP + Phosphate + H+ + Malonyl-CoA  (cytosol)

2. Palmitate:CoA ligase (AMP-forming), EC 6.2.1.3
   ATP + CoA + H+ + Palmitate => PPi + AMP + Palmitoyl-CoA  (cytosol)

3. (3R)-3-Hydroxybutanoyl-[acyl-carrier-protein] hydro-lyase, EC 4.2.1.58
   (R)-3-Hydroxybutanoyl-[acyl-carrier protein] <=> H2O + But-2-enoyl-[acyl-carrier protein]  (cytosol)

4. Butyryl-[acyl-carrier protein]:malonyl-CoA, EC 1.3.1.9, 2.3.1.86
   NADH + H+ + But-2-enoyl-[acyl-carrier protein] => NAD + Butyryl-ACP  (cytosol)

5. butyryl-[acyl-carrier protein]:malonyl-[acyl-carrier-protein], EC 2.3.1.41, 2.3.1.85, 2.3.1.86, 2.3.1.179, 2.3.1.180
   H+ + Butyryl-ACP + Malonyl-acyl-carrierprotein- => CO2 + 3-Oxohexanoyl-[acp] + ACP  (cytosol)

6. (3R)-3-Hydroxyhexanoyl-[acyl-carrier-protein]:NADP+ oxidoreductase, EC 1.1.1.100, 2.3.1.85, 2.3.1.86
   NADPH + H+ + 3-Oxohexanoyl-[acp] => NADP + D-3-Hydroxyhexanoyl-[acp]  (cytosol)

7. (3R)-3-Hydroxybutanoyl-[acyl-carrier-protein] hydro-lyase, EC 2.3.1.85, 2.3.1.86, 4.2.1.58
   D-3-Hydroxyhexanoyl-[acp] <=> H2O + (2E)-Hexenoyl-[acp]  (cytosol)

8. Hexanoyl-[acyl-carrier protein]:malonyl-CoA, EC 1.3.1.9, 2.3.1.86
   NADH + H+ + (2E)-Hexenoyl-[acp] => NAD + Hexanoyl-ACP  (cytosol)

9. hexanoyl-[acyl-carrier protein]:malonyl-[acyl-carrier-protein], EC 2.3.1.41, 2.3.1.85, 2.3.1.86, 2.3.1.179, 2.3.1.180
   H+ + Hexanoyl-ACP + Malonyl-acyl-carrierprotein- => CO2 + 3-oxooctanoyl-acp + ACP  (cytosol)

10. (3R)-3-Hydroxyoctanoyl-[acyl-carrier-protein]:NADP+ oxidoreductase, EC 1.1.1.100, 2.3.1.85, 2.3.1.86
   NADPH + H+ + 3-oxooctanoyl-acp => NADP + (R)-3-Hydroxyoctanoyl-[acyl-carrier protein]  (cytosol)

11. (3R)-3-Hydroxybutanoyl-[acyl-carrier-protein] hydro-lyase, EC 2.3.1.85, 2.3.1.86, 4.2.1.58, 4.2.1.59, 4.2.1.61
   (R)-3-Hydroxyoctanoyl-[acyl-carrier protein] <=> H2O + (2E)-Octenoyl-[acp]  (cytosol)

12. Octanoyl-[acyl-carrier protein]:malonyl-CoA, EC 1.3.1.9, 2.3.1.86
   NADH + H+ + (2E)-Octenoyl-[acp] => NAD + Octanoyl-ACP  (cytosol)

13. Octanoyl-[acyl-carrier protein]:malonyl-[acyl-carrier-protein], EC 2.3.1.41, 2.3.1.85, 2.3.1.86, 2.3.1.179, 2.3.1.180
   H+ + Octanoyl-ACP + Malonyl-acyl-carrierprotein- => CO2 + 3-oxodecanoyl-acp + ACP  (cytosol)

14. (3R)-3-Hydroxydecanoyl-[acyl-carrier-protein]:NADP+ oxidoreductase, EC 1.1.1.100, 2.3.1.85, 2.3.1.86
   NADPH + H+ + 3-oxodecanoyl-acp => NADP + (R)-3-Hydroxydecanoyl-[acyl-carrier protein]  (cytosol)

15. (3R)-3-Hydroxybutanoyl-[acyl-carrier-protein] hydro-lyase, EC 2.3.1.85, 2.3.1.86, 4.2.1.58, 4.2.1.60, 4.2.1.61
   (R)-3-Hydroxydecanoyl-[acyl-carrier protein] <=> H2O + (2E)-Decenoyl-[acp]  (cytosol)

16. Decanoyl-[acyl-carrier protein]:malonyl-CoA, EC 1.3.1.9, 2.3.1.86
   NADH + H+ + (2E)-Decenoyl-[acp] => NAD + Decanoyl-ACP  (cytosol)

17. Decanoyl-[acyl-carrier protein]:malonyl-[acyl-carrier-protein], EC 2.3.1.41, 2.3.1.85, 2.3.1.86, 2.3.1.179, 2.3.1.180
   H+ + Decanoyl-ACP + Malonyl-acyl-carrierprotein- => CO2 + 3-oxododecanoyl-acp + ACP  (cytosol)

18. (3R)-3-Hydroxydodecanoyl-[acyl-carrier-protein]:NADP+ oxidoreductase, EC 1.1.1.100, 2.3.1.85, 2.3.1.86
   NADPH + H+ + 3-oxododecanoyl-acp => NADP + D-3-Hydroxydodecanoyl-[acp]  (cytosol)

19. (3R)-3-Hydroxybutanoyl-[acyl-carrier-protein] hydro-lyase, EC 2.3.1.85, 2.3.1.86, 4.2.1.58, 4.2.1.60, 4.2.1.61
   D-3-Hydroxydodecanoyl-[acp] <=> H2O + (2E)-Dodecenoyl-[acp]  (cytosol)

20. Dodecanoyl-[acyl-carrier protein]:malonyl-CoA, EC 1.3.1.9, 2.3.1.86
   NADH + H+ + (2E)-Dodecenoyl-[acp] => NAD + Dodecanoyl-ACP  (cytosol)

21. dodecanoyl-[acyl-carrier-protein]:malonyl-[acyl-carrier-protein], EC 2.3.1.41, 2.3.1.85, 2.3.1.86, 2.3.1.179, 2.3.1.180
   H+ + Dodecanoyl-ACP + Malonyl-acyl-carrierprotein- => CO2 + 3-oxotetradecanoyl-acp + ACP  (cytosol)

22. (3R)-3-Hydroxytetradecanoyl-[acyl-carrier-protein]:NADP+, EC 1.1.1.100, 2.3.1.85, 2.3.1.86
   NADPH + H+ + 3-oxotetradecanoyl-acp => NADP + HMA  (cytosol)

23. (3R)-3-Hydroxypalmitoyl-[acyl-carrier-protein] hydro-lyase, EC 2.3.1.85, 2.3.1.86, 4.2.1.61
   HMA <=> H2O + (2E)-Tetradecenoyl-[acp]  (cytosol)

24. Tetradecanoyl-[acyl-carrier protein]:malonyl-CoA, EC 1.3.1.9, 2.3.1.86
   NADH + H+ + (2E)-Tetradecenoyl-[acp] => NAD + Myristoyl-ACP  (cytosol)

25. Tetradecanoyl-[acyl-carrier protein]:malonyl-[acyl-carrier-protein], EC 2.3.1.41, 2.3.1.85, 2.3.1.86, 2.3.1.179, 2.3.1.180
   H+ + Myristoyl-ACP + Malonyl-acyl-carrierprotein- => CO2 + 3-oxohexadecanoyl-acp + ACP  (cytosol)

26. (3R)-3-Hydroxypalmitoyl-[acyl-carrier-protein]:NADP+ oxidoreductase, EC 1.1.1.100, 2.3.1.85, 2.3.1.86
   NADPH + H+ + 3-oxohexadecanoyl-acp => NADP + R-3-hydroxypalmitoyl-acyl-carrierprotein-  (cytosol)

27. (3R)-3-Hydroxypalmitoyl-[acyl-carrier-protein] hydro-lyase, EC 2.3.1.85, 2.3.1.86, 4.2.1.61
   R-3-hydroxypalmitoyl-acyl-carrierprotein- <=> H2O + (2E)-Hexadecenoyl-[acp]  (cytosol)

28. Hexadecanoyl-[acyl-carrier protein]:malonyl-CoA, EC 1.3.1.9, 2.3.1.86
   NADH + H+ + (2E)-Hexadecenoyl-[acp] => NAD + hexadecanoyl-acp  (cytosol)

29. (3R)-3-Hydroxybutanoyl-[acyl-carrier protein]:NADP+ oxidoreductase, EC 1.1.1.100, 2.3.1.85, 2.3.1.86
   NADP + (R)-3-Hydroxybutanoyl-[acyl-carrier protein] <=> NADPH + H+ + Acetoacetyl-ACP  (cytosol)

30. Acyl-[acyl-carrier-protein]:malonyl-[acyl-carrier-protein], EC 2.3.1.41, 2.3.1.85, 2.3.1.86, 2.3.1.179, 2.3.1.180
   H+ + Malonyl-acyl-carrierprotein- + Acetyl-ACP => CO2 + Acetoacetyl-ACP + ACP  (cytosol)

31. 3oxoacyl-acp reductase (c18:0), EC 1.1.1.100
   NADPH + H+ + 3-Oxostearoyl-[acp] => NADP + 3-Hydroxystearoyl-[acp]  (cytosol)

32. 3hydroxyacyl-acp dehydratase (c18:0), EC 4.2.1.-
   H2O + (2E)-Octadecenoyl-[acp] => 3-Hydroxystearoyl-[acp]  (cytosol)

33. rxn07579, EC 1.3.1.-
   NADH + H+ + (2E)-Octadecenoyl-[acp] => NAD + Stearoyl-[acyl-carrier protein]  (cytosol)

Subsystem: Fatty acid biosynthesis